Organism: Rattus norvegicus (translated from human by orthology)

Regulation collected from pathway and interaction resources:
- Nfe2l2 (Nuclear factor erythroid 2-related factor 2) inhibits [this gene product] [BioGRID, DOMINO, ELM, HINT, HPRD, IntAct, KEGG, Lit-BM-17, SPIKE, Wang; PMID 11909699, 14585973, 15985429, 16006525, 18757741, 20463144, 20486933, 23066931, 23645672, 23722832, 23857982, 24130096, 24512214, 26536456, 27091842, 28533375, 28939422, 29423025, 30122040, 30465941, 30576774, 30793592, 31941496, 32057361, 32159343, 34815381, 34894983, 35380342, 36038548, 36165926, 36333711, 36507835, 36657316, 36989811, 37800948, 16888629, 14517290, 15475350, 15572695, 15601839, 17015834, 19706542, 20599909, 21262351, 21383067, 22215675, 22302998, 22331464, 23727018, 23986495, 24322982, 25582950, 28638054, 29033244, 29792731, 30383469, 30473361, 30692632, 31169361, 31262713, 31851823, 32911434, 33065433, 33683866, 34526658, 34591642, 35088844, 36965071, 37187359, 11439354, 9887101, 21988832, 25684205, 35512704, 39009827, 12145307, 16449638, 16790436, 17462537, 17822677, 18387606, 18417180, 19920073, 20027226, 20421418, 20484052, 22245129, 22448038, 22558124, 23382044, 24011591, 24704364, 25628777, 26078718, 27212020, 28186440]
- Sqstm1 (Sequestosome-1) inhibits [this gene product] [BioGRID, HINT, HuRI, InnateDB, IntAct, Lit-BM-17, NRF2ome; PMID 21482715, 23117207, 23242280, 23795962, 32075457, 33397898, 33603948, 19615732, 20173742, 20378532, 20421418, 20452972, 20562859, 24011591, 25910212, 28380357, 31169361, 34591642, 25416956, 32296183, 39009827, 20495340, 24322982, 25939382, 26043024, 27631370]
- Dpp3 (Dipeptidyl peptidase 3) inhibits [this gene product] [HINT, HuRI, IntAct, SIGNOR; PMID 19615732, 33961781, 34591642, 21516116, 25416956, 32296183, 35278345]
- A0A8I5ZWH2 inhibits [this gene product] [HINT, HuRI, IntAct, Lit-BM-17, NRF2ome; PMID 23318954, 25582950, 25416956, 32296183, 15657435]
- Ptma (Prothymosin alpha) inhibits [this gene product] [HINT, HuRI, IntAct, Lit-BM-17, NRF2ome; PMID 23318954, 25582950, 25416956, 32296183, 15657435]
- Pgam5 acts on [this gene product] [HINT, NRF2ome; PMID 19615732, 34591642, 17046835]
- Hsp90ab1 (Heat shock protein HSP 90-beta) inhibits [this gene product] [Lit-BM-17, NRF2ome; PMID 26517842, 20864537]
- Bap1 activates [this gene product] [SIGNOR; PMID 35052618]
- Cand1 (Cullin-associated NEDD8-dissociated protein 1) acts on [this gene product] [NRF2ome; PMID 16449638]
- Csnk2a1 (Casein kinase II subunit alpha) inhibits [this gene product] [HuRI, NRF2ome; PMID 20864537]
- Prkce acts on [this gene product] [PhosphoSite, Sparser, iPTMnet; PMID 24127568]
- Prkcg (Protein kinase C gamma type) inhibits [this gene product] [SPIKE; PMID 12198130]
- Ptgs2 (Prostaglandin G/H synthase 2) inhibits [this gene product] [NRF2ome; PMID 15917255]
- Binding partners, no direction known: [this gene product] [BioGRID, HINT, InnateDB; PMID 30323285, 15983046, 17254749, 20599909, 23647822, 23722832, 24504667, 28315327, 29927029, 31682434, 31851823, 32292559, 32435379, 32814905, 33337880, 33683866, 35108001, 35306364, 37917529]; A0A8I6A5Z4 [HINT, IntAct; PMID 33961781, 32296183]; A0A8I6ALF3 [HINT, HuRI, IntAct; PMID 36719368, 25416956, 32296183]; A6I1T0 [HPRD, SPIKE; PMID 15231748, 16713569]; A6IBA3 [HuRI, IntAct; PMID 25416956, 32296183]; A6IQ25 [ELM, HINT; PMID 22215675, 17510365]; A6IY27 [HuRI, IntAct; PMID 25416956, 31515488, 32296183]; A6KF36 [HINT, HuRI, IntAct; PMID 19615732, 25416956, 31515488, 32296183]; Actb [Adhesome, Wang; PMID 14764898]; Bptf [ELM, HPRD, Lit-BM-17, SPIKE; PMID 23892546, 15379550]; Etf1 [HINT, HPRD, HuRI, IntAct, SPIKE; PMID 19615732, 16189514, 25416956, 32296183]; Gabarapl2 [SPIKE; PMID 20562859]; Hsp90aa1 [HINT, Lit-BM-17; PMID 26517842, 35088844, 24127568]; Klhl2 [HINT, HuRI, IntAct; PMID 30190310, 33961781, 32296183]; Map1lc3a [SPIKE; PMID 20562859]; Map1lc3b [SPIKE; PMID 20562859]; Map1lc3b2 [SPIKE; PMID 20562859]; Mcmbp [HINT, HuRI; PMID 19615732]; Nfe2l1 [HINT, IntAct, Lit-BM-17; PMID 21262351, 35044719, 21988832, 16687406, 24127568]; Niban2 [HINT, IntAct; PMID 19615732, 31262713]; Palb2 [HINT, HuRI, IntAct; PMID 22331464, 26649820, 33961781, 34591612, 32296183]; Prkag1 [HuRI, IntAct; PMID 25416956, 32296183]; Rela [HINT, InnateDB, Lit-BM-17; PMID 21262351, 21988832]; Tsc22d4 [HINT, IntAct, Lit-BM-17; PMID 19615732, 33961781, 21988832, 23382044, 26186194]

Target: A0A8I5ZVM9
Identifier: A0A8I5ZVM9